Valine, leucine and isoleucine degradation - Raoultibacter timonensis
KEGG pathway rts00280
Organism: Raoultibacter timonensis (Prokaryotes > Bacteria > Actinomycetota > Raoultibacter)
Derived from the reference map by orthology, which does not show that the pathway is active here.
Class: Metabolism > Amino acid metabolism

Reactions:
  L-Leucine <=> 4-Methyl-2-oxopentanoate. L-Leucine + 2-Oxoglutarate <=> 4-Methyl-2-oxopentanoate + L-Glutamate (R01090, EC 2.6.1.42). Catalysed by branched-chain amino acid aminotransferase: CE91St31_29030.
  Enzyme N6-(dihydrolipoyl)lysine => Enzyme N6-(lipoyl)lysine. Enzyme N6-(dihydrolipoyl)lysine + NAD+ <=> Enzyme N6-(lipoyl)lysine + NADH + H+ (R07618, EC 1.8.1.4). Catalysed by dihydrolipoyl dehydrogenase: CE91St31_29280.
  (S)-3-Hydroxyisobutyrate <=> (S)-Methylmalonate semialdehyde. (S)-3-Hydroxyisobutyrate + NAD+ <=> (S)-Methylmalonate semialdehyde + NADH + H+ (R05066, EC 1.1.1.31). Catalysed by 3-hydroxyisobutyrate dehydrogenase: CE91St31_12440.
  (S)-Methylmalonate semialdehyde => Methylmalonate. (S)-Methylmalonate semialdehyde + NAD+ + H2O <=> Methylmalonate + NADH + H+ (R03869, EC 1.2.1.3). Catalysed by aldehyde dehydrogenase (NAD+): CE91St31_08560, CE91St31_18730.
  L-Valine <=> 3-Methyl-2-oxobutanoic acid. L-Valine + 2-Oxoglutarate <=> 3-Methyl-2-oxobutanoic acid + L-Glutamate (R01214, EC 2.6.1.42). Catalysed by branched-chain amino acid aminotransferase: CE91St31_29030.
  L-Isoleucine <=> (S)-3-Methyl-2-oxopentanoic acid. L-Isoleucine + 2-Oxoglutarate <=> (S)-3-Methyl-2-oxopentanoic acid + L-Glutamate (R02199, EC 2.6.1.42). Catalysed by branched-chain amino acid aminotransferase: CE91St31_29030.
